MapMan bin: Protein biosynthesis > ribosome biogenesis > small ribosomal subunit (SSU) > SSU processome > pre-40S ribosomal subunit nuclear assembly > MPP10 module > assembly factor (Mpp10)
Species: Tripterygium wilfordii
Database: MapMan bin assignment (PLAZA 5.0)
Identifier: 17.1.3.2.1.1.3
Parent bin: Protein biosynthesis > ribosome biogenesis > small ribosomal subunit (SSU) > SSU processome > pre-40S ribosomal subunit nuclear assembly > MPP10 module

Genes assigned to this bin (2):
- TWI14G0980
- TWI23G0210
